A KEGG organism pathway
Organism: Pseudomyrmex gracilis (graceful twig ant) (Eukaryotes > Animals > Insects > Hymenoptera)
Genes are placed on KEGG's reference pathway by orthology. The organism may not use every step.

[Reaction sequence 1]
1. Pyruvate + Thiamin diphosphate => 2-(alpha-Hydroxyethyl)thiamine diphosphate. Pyruvate + Thiamin diphosphate <=> 2-(alpha-Hydroxyethyl)thiamine diphosphate + CO2 (R00014, EC 1.2.4.1). Catalysed by pyruvate dehydrogenase E1 component subunit alpha: 109856791, 109859076; pyruvate dehydrogenase E1 component subunit beta: 109861210, Pdhb (109861594).
2. 2-(alpha-Hydroxyethyl)thiamine diphosphate + Enzyme N6-(lipoyl)lysine <=> [Dihydrolipoyllysine-residue acetyltransferase] S-acetyldihydrolipoyllysine + Thiamin diphosphate (R03270, EC 1.2.4.1). Catalysed by pyruvate dehydrogenase E1 component subunit alpha: 109856791, 109859076; pyruvate dehydrogenase E1 component subunit beta: 109861210, Pdhb.
3. [Dihydrolipoyllysine-residue acetyltransferase] S-acetyldihydrolipoyllysine <=> Acetyl-CoA + Enzyme N6-(dihydrolipoyl)lysine. Acetyl-CoA + Enzyme N6-(dihydrolipoyl)lysine <=> CoA + [Dihydrolipoyllysine-residue acetyltransferase] S-acetyldihydrolipoyllysine (R02569, EC 2.3.1.12). Catalysed by pyruvate dehydrogenase E2 component (dihydrolipoyllysine-residue acetyltransferase): 109853219, muc (109864100).
  Alternative to steps 1-3: Pyruvate => Acetyl-CoA. Pyruvate + CoA + NAD+ <=> Acetyl-CoA + CO2 + NADH + H+ (R00209, EC 1.2.1.104). Catalysed by pyruvate dehydrogenase E1 component subunit alpha: 109856791, 109859076; pyruvate dehydrogenase E1 component subunit beta: 109861210, Pdhb; dihydrolipoyl dehydrogenase: 109851652; pyruvate dehydrogenase E2 component (dihydrolipoyllysine-residue acetyltransferase): 109853219, muc.
4. Enzyme N6-(dihydrolipoyl)lysine <=> Enzyme N6-(lipoyl)lysine. Enzyme N6-(dihydrolipoyl)lysine + NAD+ <=> Enzyme N6-(lipoyl)lysine + NADH + H+ (R07618, EC 1.8.1.4). Catalysed by dihydrolipoyl dehydrogenase: 109851652.

[Further reactions]
  (S)-Malate <=> Pyruvate + CO2. (S)-Malate + NADP+ <=> Pyruvate + CO2 + NADPH + H+ (R00216, EC 1.1.1.40). Catalysed by malate dehydrogenase (oxaloacetate-decarboxylating)(NADP+): 109858246, Men (109858557).
  Oxaloacetate <=> (S)-Malate. (S)-Malate + NAD+ <=> Oxaloacetate + NADH + H+ (R00342, EC 1.1.1.37). Catalysed by malate dehydrogenase: Mdh1 (109853049); malate dehydrogenase: Mdh2 (109854564), 109858927.
  Phosphoenolpyruvate => Pyruvate. ATP + Pyruvate <=> ADP + Phosphoenolpyruvate (R00200, EC 2.7.1.40). Catalysed by pyruvate kinase: 109854029.
  Acetyl phosphate => Acetate. Acetyl phosphate + H2O <=> Acetate + Orthophosphate (R00317, EC 3.6.1.7). Catalysed by acylphosphatase: 109860474, 109864030.
  Acetate <=> Acetyl adenylate. ATP + Acetate <=> Diphosphate + Acetyl adenylate (R00316, EC 6.2.1.1). Catalysed by acetyl-CoA synthetase: AcCoAS (109862126).
  Acetyl adenylate <=> Acetyl-CoA. Acetyl adenylate + CoA <=> AMP + Acetyl-CoA (R00236, EC 6.2.1.1). Catalysed by acetyl-CoA synthetase: AcCoAS.
  Acetyl-CoA => Acetoacetyl-CoA. 2 Acetyl-CoA <=> CoA + Acetoacetyl-CoA (R00238, EC 2.3.1.9). Catalysed by acetyl-CoA C-acetyltransferase: Acat2 (109853444), Acat1 (109864185).
  Pyruvate => Oxaloacetate. ATP + Pyruvate + HCO3- <=> ADP + Orthophosphate + Oxaloacetate (R00344, EC 6.4.1.1). Catalysed by pyruvate carboxylase: PCB (109852467).
  Acetyl-CoA => Malonyl-CoA. ATP + Acetyl-CoA + HCO3- <=> ADP + Orthophosphate + Malonyl-CoA (R00742, EC 6.4.1.2). Catalysed by acetyl-CoA carboxylase / biotin carboxylase 1: ACC (109858976).
  Phosphoenolpyruvate => Pyruvate. Nucleoside triphosphate + Pyruvate <=> NDP + Phosphoenolpyruvate (R02320, EC 2.7.1.40). Catalysed by pyruvate kinase: 109854029.
  Oxaloacetate <=> Phosphoenolpyruvate. GTP + Oxaloacetate <=> GDP + Phosphoenolpyruvate + CO2 (R00431, EC 4.1.1.32). Catalysed by phosphoenolpyruvate carboxykinase (GTP): 109857582.
  Oxaloacetate <=> Phosphoenolpyruvate. ITP + Oxaloacetate <=> IDP + Phosphoenolpyruvate + CO2 (R00726, EC 4.1.1.32). Catalysed by phosphoenolpyruvate carboxykinase (GTP): 109857582.
  (S)-Malate <=> Fumarate. (S)-Malate <=> Fumarate + H2O (R01082, EC 4.2.1.2). Catalysed by fumarate hydratase, class II: 109853898, 109863911.
  (S)-Lactate <=> Pyruvate. (S)-Lactate + NAD+ <=> Pyruvate + NADH + H+ (R00703, EC 1.1.1.27). Catalysed by L-lactate dehydrogenase: 109858058, 109858059.
  Ethanol <=> Acetaldehyde. Ethanol + NADP+ <=> Acetaldehyde + NADPH + H+ (R00746, EC 1.1.1.2). Catalysed by alcohol dehydrogenase (NADP+): 109853489, 109854427.
  Acetaldehyde <=> Acetate. Acetaldehyde + NAD+ + H2O <=> Acetate + NADH + H+ (R00710, EC 1.2.1.3). Catalysed by aldehyde dehydrogenase (NAD+): 109852853, Aldh (109863680); aldehyde dehydrogenase family 7 member A1: Aldh7A1 (109862314).
  Ethanol <=> Acetaldehyde. Ethanol + NAD+ <=> Acetaldehyde + NADH + H+ (R00754, EC 1.1.1.1). Catalysed by S-(hydroxymethyl)glutathione dehydrogenase / alcohol dehydrogenase: Fdh (109854874).
  (R)-S-Lactoylglutathione => (R)-Lactate. (R)-S-Lactoylglutathione + H2O <=> Glutathione + (R)-Lactate (R01736, EC 3.1.2.6). Catalysed by hydroxyacylglutathione hydrolase: 109859085.
  (R)-Lactaldehyde <=> Methylglyoxal. (R)-Lactaldehyde + NAD+ <=> Methylglyoxal + NADH + H+ (R02527, EC 1.1.1.79). Catalysed by glyoxylate/hydroxypyruvate reductase: 109852568, 109854288.
  (R)-S-Lactoylglutathione <=> Methylglyoxal. (R)-S-Lactoylglutathione <=> Glutathione + Methylglyoxal (R02530, EC 4.4.1.5). Catalysed by lactoylglutathione lyase: 109863690.

[Other genes on the map]
  109861043: fumarylacetoacetate hydrolase domain-containing protein 2A isoform X1 [K29029; EC 5.3.2.2]

This pathway is Pyruvate metabolism - Pseudomyrmex gracilis (graceful twig ant).
KEGG pathway pgc00620
Class: Metabolism > Carbohydrate metabolism

[Modules complete in this genome]
  Pyruvate oxidation, pyruvate => acetyl-CoA (M00307)
